Organism: Williamsoniiplasma luminosum. Proteins placed by automatic annotation (unreviewed entries).

Sub-pathway: D-glyceraldehyde 3-phosphate and glycerone phosphate from D-glucose
Step 2 of 4: glucose-6-phosphate isomerase (EC 5.3.1.9). Genes: pgi (ELUMI_v1c03900, A0A2K8NTE1)
  alpha-D-glucose 6-phosphate = beta-D-fructose 6-phosphate [RHEA:11816]
Step 3 of 4: 6-phosphofructokinase (EC 2.7.1.11). Genes: pfkA (ELUMI_v1c08180, A0A2K8NUQ6)
  beta-D-fructose 6-phosphate + ATP = beta-D-fructose 1,6-bisphosphate + ADP + H(+) [RHEA:16109]

Sub-pathway: D-glyceraldehyde 3-phosphate from glycerone phosphate
Step 1 of 1: triose-phosphate isomerase (EC 5.3.1.1). Genes: tpiA (ELUMI_v1c08660, A0A2K8NUZ0)
  D-glyceraldehyde 3-phosphate = dihydroxyacetone phosphate [RHEA:18585]

Sub-pathway: pyruvate from D-glyceraldehyde 3-phosphate
Step 2 of 5: phosphoglycerate kinase (EC 2.7.2.3). Genes: pgk (ELUMI_v1c03420, A0A2K8NTH7)
  (2R)-3-phosphoglycerate + ATP = (2R)-3-phospho-glyceroyl phosphate + ADP [RHEA:14801]
Step 3 of 5: phosphoglycerate mutase (2,3-diphosphoglycerate-dependent) (EC 5.4.2.11); phosphoglycerate mutase (2,3-diphosphoglycerate-independent) (EC 5.4.2.12). Genes: gpm (ELUMI_v1c08640, A0A2K8NUR5)
  (2R)-2-phosphoglycerate = (2R)-3-phosphoglycerate [RHEA:15901]
Step 4 of 5: phosphopyruvate hydratase (EC 4.2.1.11). Genes: eno (ELUMI_v1c08340, A0A2K8NUN4)
  (2R)-2-phosphoglycerate = phosphoenolpyruvate + H2O [RHEA:10164]
Step 5 of 5: pyruvate kinase (EC 2.7.1.40). Genes: pyk (ELUMI_v1c08170, A0A2K8NWG2)
  pyruvate + ATP = phosphoenolpyruvate + ADP + H(+) [RHEA:18157]

Pathway: glycolysis (carbohydrate degradation) in Williamsoniiplasma luminosum.
